UDP-alpha-D-xylose biosynthesis in Reichenbachiella agariperforans

Class: Nucleotide-sugar biosynthesis. Proteins placed by automatic annotation (unreviewed entries).

Other members. Genes: SAMN04488028_102433 (A0A1M6NVN3)
